Pathway: Longevity regulating pathway - multiple species - Saccharomyces cerevisiae (budding yeast)
KEGG pathway sce04213
Organism: Saccharomyces cerevisiae (budding yeast) (Eukaryotes > Fungi > Ascomycetes > Saccharomycetes)
Class: Organismal Systems > Aging

Aging is a complex process of accumulation of molecular, cellular, and organ damage, leading to loss of function and increased vulnerability to disease and death. Despite the complexity of aging, recent work has shown that dietary restriction (DR) and genetic down-regulation of nutrient-sensing pathways, namely IIS (insulin/insulin-like growth factor signalling) and TOR (target-of- rapamycin) can substantially increase healthy life span of laboratory model organisms. These nutrient signaling pathways are conserved in various organisms. In worms, flies, and mammals, DR reduces signalling through IIS/TOR pathways, deactivating the PI3K/Akt/TOR intracellular signalling cascade and consequently activating the antiaging FOXO family transcription factor(s). In yeast, the effects of DR on life- span extension are associated with reduced activities of the TOR/Sch9 and Ras/PKA pathways and require the serine-threonine kinase Rim15 and transcription factors Gis1 and Msn2/4. These transcription factors (FOXO, DAF-16, Gis1, and Msn2/4) transactivate genes involved in resistance to oxidative stress, energy metabolism, DNA damage repair, glucose metabolism, autophagy and protection of proteins by chaperones.

[Interactions and regulation]
  3',5'-Cyclic AMP activates TPK1/TPK3/TPK2.
  SNF4 inhibits KOG1/TOR1/TOR2.
  GPR1 activates RAS2/RAS1.
  GPR1 indirectly activates SCH9.
  RAS2/RAS1 activates CYR1.
  CYR1 activates 3',5'-Cyclic AMP.
  TPK1/TPK3/TPK2 inhibits MSN4/MSN2 and RIM15.
  RIM15 activates MSN4/MSN2.
  RIM15 inhibits GIS1.
  GIS1 induces expression of MRP1/SOD2/RSM26, CTA1/CTT1 and HSP78/HSP104.
  MSN4/MSN2 induces expression of MRP1/SOD2/RSM26, CTA1/CTT1 and HSP78/HSP104.
  SCH9 inhibits RIM15.
  TOR1/TOR2 activates SCH9 by phosphorylation.
  PNC1 indirectly activates SIR2 group (SIR2, HST4, HST1, HST3, HST2).

[Genes]
  SSA1 (YAL005C): Hsp70 family ATPase SSA1 [K03283]
  SSA3 (YBL075C): Hsp70 family ATPase SSA3 [K03283]
  GPR1 (YDL035C): Gpr1p [K12762]
  SIR2 (YDL042C): NAD-dependent histone deacetylase SIR2 [K11121; EC 2.3.1.286]
  SSB1 (YDL229W): Hsp70 family ATPase SSB1 [K03283]
  GIS1 (YDR096W): histone demethylase GIS1 [K19798]
  HST4 (YDR191W): NAD-dependent histone deacetylase HST4 [K11121; EC 2.3.1.286]
  CTA1 (YDR256C): catalase A [K03781; EC 1.11.1.6]
  HSP78 (YDR258C): chaperone ATPase HSP78 [K03695]
  MRP1 (YDR347W): mitochondrial 37S ribosomal protein MRP1 [K04564; EC 1.15.1.1]
  SSA4 (YER103W): Hsp70 family chaperone SSA4 [K03283]
  RIM15 (YFL033C): protein kinase RIM15 [K12767; EC 2.7.11.36]
  PNC1 (YGL037C): nicotinamidase [K01440; EC 3.5.1.19]
  SNF4 (YGL115W): AMP-activated serine/threonine-protein kinase regulatory subunit SNF4 [K07200]
  CTT1 (YGR088W): catalase T [K03781; EC 1.11.1.6]
  SOD2 (YHR008C): superoxide dismutase SOD2 [K04564; EC 1.15.1.1]
  KOG1 (YHR186C): ubiquitin-binding TORC1 subunit KOG1 [K07204]
  SCH9 (YHR205W): serine/threonine protein kinase SCH9 [K19800; EC 2.7.11.1]
  CYR1 (YJL005W): adenylate cyclase [K01768; EC 4.6.1.1]
  TPK1 (YJL164C): cAMP-dependent protein kinase catalytic subunit TPK1 [K04345; EC 2.7.11.11]
  TOR1 (YJR066W): phosphatidylinositol kinase-related protein kinase TOR1 [K07203; EC 2.7.11.1]
  RSM26 (YJR101W): mitochondrial 37S ribosomal protein RSM26 [K04564; EC 1.15.1.1]
  SOD1 (YJR104C): superoxide dismutase SOD1 [K04565; EC 1.15.1.1]
  MSN4 (YKL062W): stress-responsive transcriptional activator MSN4 [K09468]
  TPK3 (YKL166C): cAMP-dependent protein kinase catalytic subunit TPK3 [K04345; EC 2.7.11.11]
  TOR2 (YKL203C): phosphatidylinositol kinase-related protein kinase TOR2 [K07203; EC 2.7.11.1]
  SSA2 (YLL024C): Hsp70 family chaperone SSA2 [K03283]
  HSP104 (YLL026W): chaperone ATPase HSP104 [K03695]
  MSN2 (YMR037C): stress-responsive transcriptional activator MSN2 [K09468]
  RAS2 (YNL098C): Ras family GTPase RAS2 [K07827]
  SSB2 (YNL209W): Hsp70 family ATPase SSB2 [K03283]
  RPD3 (YNL330C): histone deacetylase RPD3 [K06067; EC 3.5.1.98]
  HST1 (YOL068C): histone deacetylase HST1 [K11121; EC 2.3.1.286]
  HST3 (YOR025W): NAD-dependent histone deacetylase HST3 [K11121; EC 2.3.1.286]
  RAS1 (YOR101W): Ras family GTPase RAS1 [K07827]
  HST2 (YPL015C): histone deacetylase HST2 [K11121; EC 2.3.1.286]
  ATG5 (YPL149W): Atg5p [K08339]
  TPK2 (YPL203W): cAMP-dependent protein kinase catalytic subunit TPK2 [K04345; EC 2.7.11.11]
